Organism: [Clostridium] leptum DSM 753. Proteins placed by automatic annotation (unreviewed entries).

Sub-pathway: chorismate from D-erythrose 4-phosphate and phosphoenolpyruvate
Step 2 of 7: 3-dehydroquinate synthase (EC 4.2.3.4). Genes: aroB (CH238_04210, A7VYR6)
  7-phospho-2-dehydro-3-deoxy-D-arabino-heptonate = 3-dehydroquinate + phosphate [RHEA:21968]
Step 3 of 7: 3-dehydroquinate dehydratase (EC 4.2.1.10). Genes: aroQ (CH238_01285, A0A855A6R0)
  3-dehydroquinate = 3-dehydroshikimate + H2O [RHEA:21096]
Step 4 of 7: shikimate dehydrogenase (NADP(+)) (EC 1.1.1.25). Genes: aroE (CH238_04230, A7VYS2)
  shikimate + NADP(+) = 3-dehydroshikimate + NADPH + H(+) [RHEA:17737]
Step 5 of 7: shikimate kinase (EC 2.7.1.71). Genes: aroK (CH238_04225, A7VYS1)
  shikimate + ATP = 3-phosphoshikimate + ADP + H(+) [RHEA:13121]
Step 6 of 7: 3-phosphoshikimate 1-carboxyvinyltransferase (EC 2.5.1.19). Genes: aroA (CH238_04200, A0A855A8D8)
  3-phosphoshikimate + phosphoenolpyruvate = 5-O-(1-carboxyvinyl)-3-phosphoshikimate + phosphate [RHEA:21256]
Step 7 of 7: chorismate synthase (EC 4.2.3.5). Genes: aroC (CH238_04195, A7VYR3)
  5-O-(1-carboxyvinyl)-3-phosphoshikimate = chorismate + phosphate [RHEA:21020]

Pathway: chorismate biosynthesis (metabolic intermediate biosynthesis) in [Clostridium] leptum DSM 753.
